Organism: Brassica napus
Source: MapMan bin assignment (PLAZA 5.0)

Genes assigned to this bin (4):
A07p16900, A09p09580, C07p24710, C09p11330

MapMan bin: Phytohormone action > abscisic acid > biosynthesis > zeaxanthin epoxidase (ABA1)
Identifier: 11.1.1.1
Parent bin: Phytohormone action > abscisic acid > biosynthesis
